Organism: Streptomyces aurantiacus JA 4570. Proteins placed by automatic annotation (unreviewed entries).

Other members. Genes: lspA (STRAU_5520, S4AIX3)

Pathway: lipoprotein biosynthesis (signal peptide cleavage) (protein modification) in Streptomyces aurantiacus JA 4570.
